L-proline degradation into L-glutamate in Salipiger aestuarii

Class: Amino-acid degradation. Proteins placed by automatic annotation (unreviewed entries).

Sub-pathway: L-glutamate from L-proline
Step 2 of 2: L-glutamate gamma-semialdehyde dehydrogenase (EC 1.2.1.88); proline dehydrogenase (EC 1.5.5.2). Genes: ATI53_101781 (A0A327Y845)
  L-glutamate 5-semialdehyde + NAD(+) + H2O = L-glutamate + NADH + 2 H(+) [RHEA:30235]
  L-proline + a quinone = (S)-1-pyrroline-5-carboxylate + a quinol + H(+) [RHEA:23784]
